dimethylsulfoniopropanoate biosynthesis II (Spartina) in Minicystis rosea
Subsystem of Minicystis-rosea (paromita98/RECONSTRUCTION-OF-GENOME-SCALE-METABOLIC-MODEL), a genome-scale metabolic model of Minicystis rosea. It holds 4 reactions and 8 genes.

1. S-Adenosyl-L-methionine:L-methionine S-methyltransferase (rxn00451_c0), EC 2.1.1.12
   L-Methionine + S-Adenosyl-L-methionine <=> S-Adenosyl-homocysteine + S-Methyl-L-methionine  (cytosol)

2. p-cumic alcohol:NAD+ oxidoreductase (rxn01867_c0), EC 1.2.1.8
   H2O + Betaine aldehyde + NAD => 2 H+ + NADH + BET  (cytosol)
   Genes: NZ_CP016211_1_13020387_13018873 or NZ_CP016211_1_14442809_14441385 or NZ_CP016211_1_15299171_15297720 or NZ_CP016211_1_15517280_15515829 or NZ_CP016211_1_2927621_2926167 or NZ_CP016211_1_6107594_6108952 or NZ_CP016211_1_6205706_6207178 or NZ_CP016211_1_6728941_6727532

3. p-Cumic alcohol:NADP+ oxidoreductase (rxn01868_c0), EC 1.2.1.8
   H2O + Betaine aldehyde + NADP <=> 2 H+ + NADPH + BET  (cytosol)
   Genes: NZ_CP016211_1_13020387_13018873 or NZ_CP016211_1_14442809_14441385 or NZ_CP016211_1_15299171_15297720 or NZ_CP016211_1_15517280_15515829 or NZ_CP016211_1_2927621_2926167 or NZ_CP016211_1_6107594_6108952 or NZ_CP016211_1_6205706_6207178 or NZ_CP016211_1_6728941_6727532

4. S-Adenosyl-L-methionine:L-methionine S-methyltransferase (rxn03265_c0), EC 2.1.1.12
   S-Adenosyl-L-methionine + Selenomethionine => S-Adenosyl-homocysteine + Se-Methylselenomethionine  (cytosol)

Genes: NZ_CP016211_1_13020387_13018873, NZ_CP016211_1_14442809_14441385, NZ_CP016211_1_15299171_15297720, NZ_CP016211_1_15517280_15515829, NZ_CP016211_1_2927621_2926167, NZ_CP016211_1_6107594_6108952, NZ_CP016211_1_6205706_6207178, NZ_CP016211_1_6728941_6727532